EMBL GEMs Thermogemmatispora onikobensis NBRC 111776: Purine and Pyrimidine Biosynthesis
Organism: Thermogemmatispora onikobensis NBRC 111776
23 reactions and 21 genes.
The model file names no subsystems; reactions are grouped by the subsystem or pathway that their identifiers have in BiGG, VMH, KEGG or MetaCyc, so a group may be only a fragment of its pathway.

reaction | equation | compartment | EC | gene rule | PMID
Adenylosuccinate synthase | L-Aspartate + GTP + IMP => N6-(1,2-Dicarboxyethyl)-AMP + GDP + 2 H+ + Phosphate | cytosol | 6.3.4.4 | WP_069801249.1 | -
Adenylsuccinate lyase | N6-(1,2-Dicarboxyethyl)-AMP <=> AMP + Fumarate | cytosol | 4.3.2.2 | WP_069805429.1 | -
Adenylosuccinate lyase | (S)-2-[5-Amino-1-(5-phospho-D-ribosyl)imidazole-4-carboxamido]succinate <=> 5-Amino-1-(5-Phospho-D-ribosyl)imidazole-4-carboxamide + Fumarate | cytosol | 4.3.2.2 | WP_069805429.1 | -
Phosphoribosylaminoimidazolecarboxamide formyltransferase | 10-Formyltetrahydrofolate + 5-Amino-1-(5-Phospho-D-ribosyl)imidazole-4-carboxamide <=> 5-Formamido-1-(5-phospho-D-ribosyl)imidazole-4-carboxamide + 5,6,7,8-Tetrahydrofolate | cytosol | 2.1.2.3 | WP_069804750.1 | -
IMP cyclohydrolase | H2O + IMP <=> 5-Formamido-1-(5-phospho-D-ribosyl)imidazole-4-carboxamide | cytosol | 3.5.4.10 | WP_069804750.1 | -
Phosphoribosylglycinamide formyltransferase | 10-Formyltetrahydrofolate + N1-(5-Phospho-D-ribosyl)glycinamide <=> N2-Formyl-N1-(5-phospho-D-ribosyl)glycinamide + H+ + 5,6,7,8-Tetrahydrofolate | cytosol | 2.1.2.2 | WP_069804612.1 | -
Phosphoribosylformylglycinamidine synthase | ATP + N2-Formyl-N1-(5-phospho-D-ribosyl)glycinamide + L-Glutamine + H2O => ADP + 2-(Formamido)-N1-(5-phospho-D-ribosyl)acetamidine + L-Glutamate + H+ + Phosphate | cytosol | 6.3.5.3 | - | -
Phosphoribosylaminoimidazole synthase | ATP + 2-(Formamido)-N1-(5-phospho-D-ribosyl)acetamidine => ADP + 5-amino-1-(5-phospho-D-ribosyl)imidazole + 2 H+ + Phosphate | cytosol | 6.3.3.1 | WP_084658806.1 | -
Phosphoribosylaminoimidazole carboxylase | 5-amino-1-(5-phospho-D-ribosyl)imidazole + ATP + Bicarbonate => 5-phosphoribosyl-5-carboxyaminoimidazole + ADP + H+ + Phosphate | cytosol | 6.3.4.18 | WP_084657978.1 | -
Phosphoribosylaminoimidazole carboxylase (mutase rxn) | 5-amino-1-(5-phospho-D-ribosyl)imidazole-4-carboxylate <=> 5-phosphoribosyl-5-carboxyaminoimidazole | cytosol | 5.4.99.18 | WP_069804568.1 or WP_084657978.1 | -
Aspartate carbamoyltransferase | L-Aspartate + Carbamoyl phosphate => N-Carbamoyl-L-aspartate + H+ + Phosphate | cytosol | 2.1.3.2 | WP_069806115.1 or WP_069806116.1 | -
Dihydroorotase | (S)-Dihydroorotate + H2O <=> N-Carbamoyl-L-aspartate + H+ | cytosol | 3.5.2.3 | WP_069806115.1 | -
CTP synthase (glutamine) | ATP + L-Glutamine + H2O + UTP => ADP + CTP + L-Glutamate + 2 H+ + Phosphate | cytosol | 6.3.4.2 | WP_069805617.1 | -
Dihydoorotic acid dehydrogenase (quinone8) | (S)-Dihydroorotate + Ubiquinone-8 => Orotate + Ubiquinol-8 | cytosol | - | - | -
Orotate phosphoribosyltransferase | Orotidine 5'-phosphate + Diphosphate <=> Orotate + 5-Phospho-alpha-D-ribose 1-diphosphate | cytosol | 2.4.2.10 | WP_069801663.1 or WP_081838683.1 | -
Glutamine phosphoribosyldiphosphate amidotransferase | L-Glutamine + H2O + 5-Phospho-alpha-D-ribose 1-diphosphate => L-Glutamate + Diphosphate + 5-Phospho-beta-D-ribosylamine | cytosol | 2.4.2.14 | WP_069804566.1 | -
Phosphoribosylglycinamide synthase | ATP + Glycine + 5-Phospho-beta-D-ribosylamine <=> ADP + N1-(5-Phospho-D-ribosyl)glycinamide + H+ + Phosphate | cytosol | 6.3.4.13 | WP_069804567.1 | -
IMP dehydrogenase | H2O + IMP + NAD+ => H+ + NADH + Xanthosine 5'-phosphate | cytosol | 1.1.1.205 | WP_069803380.1 or WP_084657832.1 | -
GMP synthase | ATP + Ammonium + Xanthosine 5'-phosphate => AMP + GMP + 2 H+ + Diphosphate | cytosol | 6.3.5.2 | WP_069805696.1 or WP_084658375.1 | -
Guanylate kinase  GMPdATP | DATP + GMP <=> DADP + GDP | cytosol | 2.7.4.8 | WP_084658986.1 | -
GMP synthase | ATP + L-Glutamine + H2O + Xanthosine 5'-phosphate => AMP + L-Glutamate + GMP + 2 H+ + Diphosphate | cytosol | 6.3.5.2 | WP_069805696.1 or WP_084658375.1 | -
Orotidine-5'-phosphate decarboxylase | H+ + Orotidine 5'-phosphate => CO2 + UMP | cytosol | 4.1.1.23 | WP_069801831.1 or WP_081838683.1 | -
Phosphoribosylaminoimidazolesuccinocarboxamide synthase | 5-amino-1-(5-phospho-D-ribosyl)imidazole-4-carboxylate + L-Aspartate + ATP => (S)-2-[5-Amino-1-(5-phospho-D-ribosyl)imidazole-4-carboxamido]succinate + ADP + H+ + Phosphate | cytosol | 6.3.2.6 | WP_069804565.1 | -